# B4FCY2
Organism: Zea mays

Receptors in cell-cell communication lists:
- A0A317YCM6: listed by PlantPhoneDB; from orthologs
- B6SWR0: listed by PlantPhoneDB; from orthologs